# Ubiquinone and other terpenoid-quinone biosynthesis - Pogonomyrmex barbatus (red harvester ant)
KEGG pathway pbar00130
Organism: Pogonomyrmex barbatus (red harvester ant) (Eukaryotes > Animals > Insects > Hymenoptera)
Derived from the reference map by orthology, which does not show that the pathway is active here.
Class: Metabolism > Metabolism of cofactors and vitamins

[Ubiquinone biosynthesis, eukaryotes, 4-hydroxybenzoate + polyprenyl-PP => ubiquinone (module M00128, partly present)]
1) 4-Hydroxybenzoate + all-trans-Polyprenyl diphosphate => 4-Hydroxy-3-polyprenylbenzoate. all-trans-Polyprenyl diphosphate + 4-Hydroxybenzoate <=> 4-Hydroxy-3-polyprenylbenzoate + Diphosphate (R05000, EC 2.5.1.39). Catalysed by 4-hydroxybenzoate polyprenyltransferase: Coq2 (105433217).
2) 4-Hydroxy-3-polyprenylbenzoate => 3,4-Dihydroxy-5-polyprenylbenzoate. 4-Hydroxy-3-polyprenylbenzoate + 2 Reduced [2Fe-2S] ferredoxin + Oxygen + 2 H+ <=> 3,4-Dihydroxy-5-polyprenylbenzoate + 2 Oxidized [2Fe-2S] ferredoxin + H2O (R08770, EC 1.14.15.45). Catalysed by 4-hydroxy-3-polyprenylbenzoate 5-hydroxylase / 2-methoxy-6-polyprenylphenol 4-hydroxylase: Coq6 (105422315).
3) 3,4-Dihydroxy-5-polyprenylbenzoate => 3-Methoxy-4-hydroxy-5-polyprenylbenzoate. 3,4-Dihydroxy-5-polyprenylbenzoate + S-Adenosyl-L-methionine <=> 3-Methoxy-4-hydroxy-5-polyprenylbenzoate + S-Adenosyl-L-homocysteine (R08771, EC 2.1.1.114). Catalysed by polyprenyldihydroxybenzoate methyltransferase / 3-demethylubiquinol 3-O-methyltransferase: 105430215, Coq3 (105434350).
4) 3-Methoxy-4-hydroxy-5-polyprenylbenzoate => 2-Polyprenyl-6-methoxyphenol. Reaction R08772. No gene is listed for this step.
5) 2-Polyprenyl-6-methoxyphenol => 2-Methoxy-6-all-trans-polyprenyl-1,4-benzoquinol. 2-Polyprenyl-6-methoxyphenol + 2 Reduced [2Fe-2S] ferredoxin + Oxygen + 2 H+ <=> 2-Methoxy-6-all-trans-polyprenyl-1,4-benzoquinol + 2 Oxidized [2Fe-2S] ferredoxin + H2O (R13426, EC 1.14.15.46). Catalysed by 4-hydroxy-3-polyprenylbenzoate 5-hydroxylase / 2-methoxy-6-polyprenylphenol 4-hydroxylase: Coq6.
6) 2-Methoxy-6-all-trans-polyprenyl-1,4-benzoquinol => 5-Methoxy-2-methyl-3-(all-trans-polyprenyl)benzene-1,4-diol. S-Adenosyl-L-methionine + 2-Methoxy-6-all-trans-polyprenyl-1,4-benzoquinol <=> S-Adenosyl-L-homocysteine + 5-Methoxy-2-methyl-3-(all-trans-polyprenyl)benzene-1,4-diol (R09737, EC 2.1.1.201). Catalysed by 2-methoxy-6-polyprenyl-1,4-benzoquinol methylase: Coq5 (105427625).
7) 5-Methoxy-2-methyl-3-(all-trans-polyprenyl)benzene-1,4-diol <=> 2-Polyprenyl-3-methyl-6-methoxy-1,4-benzoquinone. Reaction R13456. No gene is listed for this step.
8) 2-Polyprenyl-3-methyl-6-methoxy-1,4-benzoquinone => 2-Polyprenyl-3-methyl-5-hydroxy-6-methoxy-1,4-benzoquinone. 2-Polyprenyl-3-methyl-6-methoxy-1,4-benzoquinone + NADH + Oxygen <=> 2-Polyprenyl-3-methyl-5-hydroxy-6-methoxy-1,4-benzoquinone + NAD+ + H2O (R13408, EC 1.14.13.253). Catalysed by 3-demethoxyubiquinone 3-hydroxylase (NADH): Coq7 (105423389).
9) 2-Polyprenyl-3-methyl-5-hydroxy-6-methoxy-1,4-benzoquinone <=> Ubiquinone. 2-Polyprenyl-3-methyl-5-hydroxy-6-methoxy-1,4-benzoquinone + S-Adenosyl-L-methionine <=> Ubiquinone + S-Adenosyl-L-homocysteine (R08781, EC 2.1.1.64). Catalysed by polyprenyldihydroxybenzoate methyltransferase / 3-demethylubiquinol 3-O-methyltransferase: 105430215, Coq3.

[Further reactions]
5-Methoxy-2-methyl-3-(all-trans-polyprenyl)benzene-1,4-diol => 3-Demethylubiquinol. 5-Methoxy-2-methyl-3-(all-trans-polyprenyl)benzene-1,4-diol + Reduced acceptor + Oxygen <=> 3-Demethylubiquinol + Acceptor + H2O (R12067, EC 1.14.99.60). Catalysed by 3-demethoxyubiquinol 3-hydroxylase: Coq7.
Phylloquinol => Vitamin K1 epoxide. Gla protein + Vitamin K1 epoxide + H2O <=> Gla protein precursor + Phylloquinol + CO2 + Oxygen (R05144, EC 4.1.1.90). Catalysed by vitamin K-dependent gamma-carboxylase: GC (105421986).
Vitamin K1 epoxide => Phylloquinone. Phylloquinone + Oxidized dithiothreitol + H2O <=> Vitamin K1 epoxide + Dithiothreitol (R03511, EC 1.17.4.4). Catalysed by vitamin-K-epoxide reductase (warfarin-sensitive): Vkor (105423896).
Links 2-Polyprenyl-3-methyl-6-methoxy-1,4-benzoquinone and 2-Polyprenyl-3-methyl-5-hydroxy-6-methoxy-1,4-benzoquinone. 2-Polyprenyl-3-methyl-6-methoxy-1,4-benzoquinone + Reduced acceptor + Oxygen <=> 2-Polyprenyl-3-methyl-5-hydroxy-6-methoxy-1,4-benzoquinone + Acceptor + H2O (R08775, EC 1.14.13.-). Catalysed by 3-demethoxyubiquinol 3-hydroxylase: Coq7.
Menaquinol => 2,3-Epoxymenaquinone. 2,3-Epoxymenaquinone + Gla protein + H2O <=> Menaquinol + Gla protein precursor + CO2 + Oxygen (R09991, EC 4.1.1.90). Catalysed by vitamin K-dependent gamma-carboxylase: GC.
2,3-Epoxymenaquinone => Menaquinone. 2,3-Epoxymenaquinone + Dithiothreitol <=> Menaquinone + Oxidized dithiothreitol + H2O (R09992, EC 1.17.4.4). Catalysed by vitamin-K-epoxide reductase (warfarin-sensitive): Vkor.
L-Tyrosine => 3-(4-Hydroxyphenyl)pyruvate. L-Tyrosine + 2-Oxoglutarate <=> 3-(4-Hydroxyphenyl)pyruvate + L-Glutamate (R00734, EC 2.6.1.5). Catalysed by tyrosine aminotransferase: Tat (105424455).
3-(4-Hydroxyphenyl)pyruvate => Homogentisate. 3-(4-Hydroxyphenyl)pyruvate + Oxygen <=> Homogentisate + CO2 (R02521, EC 1.13.11.27). Catalysed by 4-hydroxyphenylpyruvate dioxygenase: Hpd (105433103).
4-Coumarate => p-Coumaroyl-CoA. ATP + 4-Coumarate + CoA <=> AMP + Diphosphate + p-Coumaroyl-CoA (R01616, EC 6.2.1.12). Catalysed by 4-coumarate--CoA ligase: 105422155, 105422319, 105422320, 105422336, 105423963, 105423970, 105423971, 105423973, 105426786, 105426793, 105428366, 105428522, 105430593, 105431026, 105431027, 105433616.
2-Hexaprenyl-3-methyl-5-hydroxy-6-methoxy-1,4-benzoquinone => Ubiquinone. 2-Hexaprenyl-3-methyl-5-hydroxy-6-methoxy-1,4-benzoquinone + S-Adenosyl-L-methionine <=> Ubiquinone-6 + S-Adenosyl-L-homocysteine (R02175, EC 2.1.1.64). Catalysed by polyprenyldihydroxybenzoate methyltransferase / 3-demethylubiquinol 3-O-methyltransferase: 105430215, Coq3.
S-Adenosyl-L-methionine + 3-Demethylubiquinone-9 <=> S-Adenosyl-L-homocysteine + Ubiquinone-9 (R07235, EC 2.1.1.64). Catalysed by polyprenyldihydroxybenzoate methyltransferase / 3-demethylubiquinol 3-O-methyltransferase: 105430215, Coq3.
2-Polyprenyl-6-methoxyphenol + Oxygen <=> 2-Polyprenyl-6-methoxy-1,4-benzoquinone + H2O (R08773, EC 1.14.13.-). Catalysed by 4-hydroxy-3-polyprenylbenzoate 5-hydroxylase / 2-methoxy-6-polyprenylphenol 4-hydroxylase: Coq6.
2-Polyprenyl-6-methoxy-1,4-benzoquinone + S-Adenosyl-L-methionine <=> 2-Polyprenyl-3-methyl-6-methoxy-1,4-benzoquinone + S-Adenosyl-L-homocysteine (R08774). Catalysed by 2-methoxy-6-polyprenyl-1,4-benzoquinol methylase: Coq5.
